Siroheme biosynthesis in Flavobacterium weaverense

Class: Porphyrin-containing compound metabolism. Proteins placed by automatic annotation (unreviewed entries).

Sub-pathway: sirohydrochlorin from precorrin-2
Step 1 of 1: precorrin-2 dehydrogenase (EC 1.3.1.76). Genes: BC961_1365 (A0A3L9ZXD3)
  precorrin-2 + NAD(+) = sirohydrochlorin + NADH + 2 H(+) [RHEA:15613]
